TRNA-queuosine biosynthesis in Pseudomonas nicosulfuronedens

Class: tRNA modification. Proteins placed by automatic annotation (unreviewed entries).

Member: preQ1 synthase (EC 1.7.1.13). Genes: queF (FAS41_10150, A0A5R9R7W4)
  7-aminomethyl-7-carbaguanine + 2 NADP(+) = 7-cyano-7-carbaguanine + 2 NADPH + 3 H(+) [RHEA:13409]
Member: tRNA-guanosine(34) preQ1 transglycosylase (EC 2.4.2.29). Genes: tgt (FAS41_18950, A0A5R9QVY6)
  7-aminomethyl-7-carbaguanine + guanosine(34) in tRNA = 7-aminomethyl-7-carbaguanosine(34) in tRNA + guanine [RHEA:24104]
Member: S-adenosylmethionine:tRNA ribosyltransferase-isomerase (EC 2.4.99.17). Genes: queA (FAS41_18945, A0A5R9QVK9)
  7-aminomethyl-7-carbaguanosine(34) in tRNA + S-adenosyl-L-methionine = epoxyqueuosine(34) in tRNA + adenine + L-methionine + 2 H(+) [RHEA:32155]
Member: epoxyqueuosine reductase (EC 1.17.99.6). Genes: queG (FAS41_16590, A0A5R9RJC9)
  epoxyqueuosine(34) in tRNA + AH2 = queuosine(34) in tRNA + A + H2O [RHEA:32159]
